Organism: Ananas comosus
Source: MapMan bin assignment (PLAZA 5.0)

Genes assigned to this bin (1):
- LOC109723611 (tubulin-folding cofactor E)

MapMan bin: Cytoskeleton organisation > actin and tubulin folding > post-CCT Tubulin folding pathway > TFC tubulin folding cofactors > cofactor (TFC-E)
Identifier: 20.3.3.1.5
Parent bin: Cytoskeleton organisation > actin and tubulin folding > post-CCT Tubulin folding pathway > TFC tubulin folding cofactors
